# Protein modification > glycosylation > N-linked glycosylation > oligosaccharyl transferase (OST) complex > component DGL1

Organism: Oryza sativa ssp. indica
Source: MapMan bin assignment (PLAZA 5.0)

Genes assigned to this bin (1):
- OsR498G0713734100.01

Identifier: 18.1.1.5.5
Parent bin: Protein modification > glycosylation > N-linked glycosylation > oligosaccharyl transferase (OST) complex
